Klebsiella pneumoniae LZK001

Carbohydrate-active enzymes of this genome, by CAZy family (locus or protein name [GenBank protein]).
Taxonomy ID: 573
Lineage: cellular organisms; Bacteria; Pseudomonadati; Pseudomonadota; Gammaproteobacteria; Enterobacterales; Enterobacteriaceae; Klebsiella; complex; Klebsiella pneumoniae
Glycoside Hydrolases (GH) in 68 proteins; GlycosylTransferases (GT) in 49 proteins; Polysaccharide Lyases (PL) in 1 proteins; Carbohydrate Esterases (CE) in 5 proteins; Carbohydrate-Binding Modules (CBM) in 14 proteins

GH1
  H4I72_19120 [QSS01859.1]
  H4I72_16635 (AscB) [QSS01406.1]
  H4I72_17905 [QSS01640.1]
  H4I72_20465 (BglA) [QSS02111.1]
  H4I72_12980 [QSS00759.1]
  H4I72_20050 [QSS02036.1]
  H4I72_19035 [QSS01842.1]
  H4I72_07040 [QSS04288.1]
GH2
  H4I72_11065 [QSS05040.1]
  H4I72_09880 [QSS04814.1]
GH3
  H4I72_16595 (BglX) [QSS01399.1]
  H4I72_08375 (NagZ) [QSS04533.1]
GH4
  H4I72_22695 [QSS02514.1]
  H4I72_23420 [QSS02646.1]
  H4I72_09065 [QSS04662.1]
  H4I72_00480 [QSS03088.1]
  H4I72_00105 [QSS03020.1]
  H4I72_09810 [QSS04800.1]
  H4I72_11490 [QSS05120.1]
GH5+CBM35
  H4I72_19125 [QSS01860.1]
GH8
  H4I72_01195 (BcsZ) [QSS03224.1]
  H4I72_01155 [QSS03217.1]
GH13
  H4I72_15370 (AmyA) [QSS01179.1]
  H4I72_22685 (TreC) [QSS02512.1]
  H4I72_00925 [QSS03173.1]
  H4I72_12330 [QSS05272.1]
GH16
  H4I72_16255 [QSS01334.1]
GH18
  H4I72_08895 [QSS04628.1]
GH19
  H4I72_09525 [QSS04749.1]
GH23
  H4I72_23725 [QSS02704.1]
  H4I72_14760 (EmtA) [QSS01069.1]
  H4I72_18235 (MltF) [QSS01703.1]
  H4I72_02785 (SltY) [QSS03521.1]
  H4I72_20745 (MltC) [QSS05556.1]
GH23+CBM50+CBM50
  H4I72_03950 (MltD) [QSS03733.1]
GH31
  H4I72_07065 [QSS04293.1]
  H4I72_00470 (YicI) [QSS03086.1]
GH32
  H4I72_05505 [QSS04017.1]
  H4I72_20110 [QSS05548.1]
GH35
  H4I72_18170 [QSS01693.1]
GH36
  H4I72_24950 [QSS02917.1]
GH37
  H4I72_14750 [QSS01067.1]
  H4I72_01255 [QSS03235.1]
GH42
  H4I72_22895 [QSS02552.1]
  H4I72_05100 [QSS03940.1]
GH43
  H4I72_03360 [QSS03633.1]
GH43+CBM91
  H4I72_22205 [QSS02430.1]
  H4I72_20860 [QSS02183.1]
GH53
  H4I72_05095 [QSS03939.1]
GH77
  H4I72_01685 (MalQ) [QSS03318.1]
GH78
  H4I72_12595 [QSS05320.1]
GH102
  H4I72_19685 (MltA) [QSS01968.1]
GH103
  H4I72_18955 (MltB) [QSS01827.1]
GH105
  H4I72_15205 [QSS01153.1]
GH186
  H4I72_08165 (MdoG) [QSS04497.1]
  H4I72_12890 [QSS00741.1]
GHnc
  H4I72_15735 [QSS01240.1]
  H4I72_09755 [QSS04789.1]
  H4I72_26575 [QSS05833.1]
  H4I72_25465 [QSS05673.1]
  H4I72_00930 [QSS03174.1]
  H4I72_08330 (YceG) [QSS04525.1]
GT1
  H4I72_15915 [QSS01273.1]
GT2
  H4I72_16185 [QSS01320.1]
  H4I72_23365 (PgaC) [QSS02635.1]
  H4I72_16250 [QSS01333.1]
  H4I72_16195 [QSS01322.1]
  H4I72_16275 [QSS01338.1]
  H4I72_09910 [QSS04820.1]
  H4I72_00690 [QSS03128.1]
  H4I72_08170 (MdoH) [QSS04498.1]
  H4I72_01370 (ArnC) [QSS03257.1]
  H4I72_00700 [QSS03130.1]
  H4I72_01185 (BcsA) [QSS05366.1]
  H4I72_00765 [QSS03143.1]
  H4I72_01135 (BcsA) [QSS03214.1]
GT4
  H4I72_16265 [QSS01336.1]
  H4I72_16190 [QSS01321.1]
  H4I72_07775 [QSS04423.1]
  H4I72_00710 [QSS03132.1]
  H4I72_00705 [QSS03131.1]
GT4+GT2
  H4I72_22225 [QSS02433.1]
GT5
  H4I72_01635 (GlgA) [QSS03308.1]
GT9
  H4I72_00740 (RfaC) [QSS03138.1]
  H4I72_00725 [QSS03135.1]
  H4I72_00745 (RfaF) [QSS03139.1]
  H4I72_08790 [QSS05441.1]
  H4I72_00715 (RfaQ) [QSS03133.1]
GT19
  H4I72_03795 (LpxB) [QSS03710.1]
GT20
  H4I72_15220 (OtsA) [QSS01156.1]
GT26
  H4I72_16260 [QSS01335.1]
  H4I72_24485 (RffM) [QSS02833.1]
GT28
  H4I72_03260 (MurG) [QSS03613.1]
GT30
  H4I72_00695 (WaaA) [QSS03129.1]
GT35
  H4I72_01640 (GlgP) [QSS03309.1]
  H4I72_07830 [QSS04433.1]
  H4I72_01680 (MalP) [QSS03317.1]
GT51
  H4I72_18040 (PbpC) [QSS01667.1]
  H4I72_21805 (MtgA) [QSS02358.1]
  H4I72_03640 (MrcB) [QSS03680.1]
  H4I72_01780 (MrcA) [QSS03337.1]
GT56
  H4I72_24495 [QSS02835.1]
GT73
  H4I72_00735 [QSS03137.1]
GT83
  H4I72_01385 (ArnT) [QSS03260.1]
GT111+GT8
  H4I72_16205 [QSS01324.1]
GT119
  H4I72_03255 (FtsW) [QSS03612.1]
  H4I72_06110 (MrdB) [QSS04129.1]
GT120
  H4I72_24490 (WzyE) [QSS02834.1]
GT121
  H4I72_00730 [QSS03136.1]
PL22
  H4I72_20140 [QSS02052.1]
CE4
  H4I72_12070 (PuuE) [QSS05224.1]
CE4+GH153
  H4I72_23360 (PgaB) [QSS02634.1]
CE8
  H4I72_06735 [QSS04229.1]
CE9
  H4I72_06270 (NagA) [QSS04151.1]
CE11
  H4I72_03290 (LpxC) [QSS03619.1]
CBM34+GH13
  H4I72_04650 (MalZ) [QSS03852.1]
CBM41+CBM48+GH13
  H4I72_03620 (PulA) [QSS03677.1]
CBM48+GH13
  H4I72_01620 (GlgB) [QSS03305.1]
  H4I72_01625 (GlgX) [QSS03306.1]
CBM50
  H4I72_19370 (NlpD) [QSS01908.1]
  H4I72_20395 [QSS02098.1]
  H4I72_15115 (MepM) [QSS01135.1]
  H4I72_11730 (LysM) [QSS05161.1]
CBM61+GH53
  H4I72_18180 [QSS01694.1]